# Protein modification > phosphorylation > TKL protein kinase superfamily > MLK protein kinase families > protein kinase (MLK-PP2C)

Organism: Lonicera japonica
Source: MapMan bin assignment (PLAZA 5.0)

Genes assigned to this bin (1):
- Lj1C1082G8

Identifier: 18.4.1.31.3
Parent bin: Protein modification > phosphorylation > TKL protein kinase superfamily > MLK protein kinase families
